Protein translocation > endoplasmic reticulum > co-translational insertion system > Sec61 subcomplex
Ostreococcus lucimarinus, MapMan bin assignment (Mercator4 X4, Ensembl Plants 39)

Identifier: 23.3.1.3
Parent bin: Protein translocation > endoplasmic reticulum > co-translational insertion system
Child terms with annotated genes: Protein translocation > endoplasmic reticulum > co-translational insertion system > Sec61 subcomplex > alpha subunit (1); Protein translocation > endoplasmic reticulum > co-translational insertion system > Sec61 subcomplex > beta subunit (1); Protein translocation > endoplasmic reticulum > co-translational insertion system > Sec61 subcomplex > gamma subunit (1)

Protein translocation > endoplasmic reticulum > co-translational insertion system > Sec61 subcomplex > alpha subunit (1):
- OSTLU_27583 (IISP family transporter: protein transport protein Sec61 alpha subunit)

Protein translocation > endoplasmic reticulum > co-translational insertion system > Sec61 subcomplex > beta subunit (1):
OSTLU_29044

Protein translocation > endoplasmic reticulum > co-translational insertion system > Sec61 subcomplex > gamma subunit (1):
OSTLU_27333
